One subsystem of EMBL GEMs Meiothermus ruber DSM 1279, a genome-scale metabolic model of Meiothermus ruber DSM 1279: 11 reactions and 12 genes.
The model file names no subsystems; reactions are grouped by the subsystem or pathway that their identifiers have in BiGG, VMH, KEGG or MetaCyc, so a group may be only a fragment of its pathway.

reaction | equation | compartment | EC | gene rule | PMID
Alanyl aminopeptidase (cys-gly) | Cys-Gly + H2O → L-Cysteine + Glycine | cytosol | 3.4.13.18 | WP_013013469.1 | -
Cysteine synthase  Thiosulfate | O-Acetyl-L-serine + Reduced thioredoxin + Thiosulfate ⇌ Acetate + L-Cysteine + H+ + Sulfite + Oxidized thioredoxin | cytosol | 2.5.1.47, 2.5.1.49, 4.2.99.8 | WP_015586895.1 | -
Cysteine Desulfhydrase | L-Cysteine + H2O → Hydrogen sulfide + Ammonium + Pyruvate | cytosol | 4.4.1.8 | WP_013013225.1 | -
Cysteine synthase | O-Acetyl-L-serine + Hydrogen sulfide → Acetate + L-Cysteine + H+ | cytosol | 2.5.1.65 | WP_013013971.1 or WP_015586895.1 | -
Cysteine synthase | O-Acetyl-L-serine + Hydrogen sulfide → Acetate + L-Cysteine | cytosol | 2.5.1.47, 2.5.1.65 | WP_015586895.1 | -
Sulfate adenyltransferase | ATP + GTP + H2O + Sulfate → Adenosine 5'-phosphosulfate + GDP + Phosphate + Diphosphate | cytosol | 2.7.7.4 | WP_013013466.1 | -
Adenylyl-sulfate kinase | Adenosine 5'-phosphosulfate + ATP → ADP + H+ + 3'-Phosphoadenylyl sulfate | cytosol | 2.7.1.25 | WP_013013142.1 | -
Phosphoadenylyl-sulfate reductase (thioredoxin) | 3'-Phosphoadenylyl sulfate + Reduced thioredoxin → 2 H+ + Adenosine 3',5'-bisphosphate + Sulfite + Oxidized thioredoxin | cytosol | 1.8.4.8 | WP_013013141.1 or WP_013014318.1 or WP_015586449.1 | -
3',5'-bisphosphate nucleotidase | H2O + Adenosine 3',5'-bisphosphate → AMP + Phosphate | cytosol | 3.1.3.7 | WP_013013384.1 | -
Serine O-acetyltransferase | Acetyl-CoA + L-Serine ⇌ O-Acetyl-L-serine + CoA | cytosol | 2.3.1.30 | WP_013012959.1 | -
O-acetyl-L-serine sulfhydrylase | O-Acetyl-L-serine + Thiosulfate → Acetate + S-Sulfo-L-cysteine | cytosol | 2.5.1.47 | WP_015586895.1 or WP_024050148.1 | -

Subsystem: Cysteine Metabolism